D-glycero-D-manno-heptose 7-phosphate biosynthesis in Thiohalophilus thiocyanatoxydans

Class: Carbohydrate biosynthesis. Proteins placed by automatic annotation (unreviewed entries).

Sub-pathway: D-glycero-alpha-D-manno-heptose 7-phosphate and D-glycero-beta-D-manno-heptose 7-phosphate from sedoheptulose 7-phosphate
Step 1 of 1: D-sedoheptulose-7-phosphate isomerase (EC 5.3.1.28). Genes: gmhA (EDC23_1881, A0A4V3H3Y6)
  2 D-sedoheptulose 7-phosphate = D-glycero-alpha-D-manno-heptose 7-phosphate + D-glycero-beta-D-manno-heptose 7-phosphate [RHEA:27489]
